Glutathione metabolism in Psychromonas sp. CNPT3
Subsystem of KBase model GCF_000153405.2, a genome-scale metabolic model of Psychromonas sp. CNPT3. It holds 5 reactions and 11 genes.
The model file names no subsystems; reactions are grouped by the subsystem or pathway that their identifiers have in BiGG, VMH, KEGG or MetaCyc, so a group may be only a fragment of its pathway.

1. gamma-L-Glutamyl-L-cysteine:glycine ligase (ADP-forming) (rxn00351_c0), EC 6.3.2.3
   ATP + Glycine + gamma-Glutamylcysteine → ADP + Phosphate + GSH + H+  (cytosol)
   Genes: PCNPT3_RS04010
   KEGG R00497

2. glutathione gamma-glutamylaminopeptidase (rxn00350_c0), EC 2.3.2.2, 3.4.19.13
   H2O + GSH ⇌ L-Glutamate + Cys-Gly  (cytosol)
   Genes: PCNPT3_RS06430
   KEGG R00494

3. L-Glutamate:L-cysteine gamma-ligase (ADP-forming) (rxn00646_c0), EC 6.3.2.2
   ATP + L-Glutamate + L-Cysteine → ADP + Phosphate + H+ + gamma-Glutamylcysteine  (cytosol)
   Genes: PCNPT3_RS12250
   KEGG R00894

4. L-cysteinylglycine dipeptidase (rxn00650_c0), EC 3.4.11.1, 3.4.11.2, 3.4.11.23
   H2O + Cys-Gly ⇌ Glycine + L-Cysteine  (cytosol)
   Genes: (PCNPT3_RS05700 and PCNPT3_RS10615) or (PCNPT3_RS12060 and PCNPT3_RS02840) or PCNPT3_RS07055 or (PCNPT3_RS04310 and PCNPT3_RS04315)
   KEGG R00899

5. glutathione:NADP+ oxidoreductase (rxn00086_c0), EC 1.6.4.2, 1.8.1.7
   NADP + 2 GSH ⇌ NADPH + H+ + Oxidized glutathione  (cytosol)
   Genes: PCNPT3_RS11645
   KEGG R00115